Pyrimidine degradation in Thalassovita gelatinovora NEB572

Genome GCF_012295595.1 (Alphaproteobacteria); 7 of 7 orthologous groups present.

- SsuD, Pyrimidine monooxygenase RutA (COG2141; EC 1.14.99.46): HFZ77_RS06360 (WP_058262672.1, 335 aa), HFZ77_RS12650 (WP_058262129.1, 1528 aa), HFZ77_RS14475 (WP_058264039.1, 367 aa), HFZ77_RS16660 (WP_058263705.1, 321 aa)
  (1) uracil + FMNH2 + NADH + O2 = (Z)-3-ureidoacrylate + FMN + NAD(+) + H2O + H(+). (2) thymine + FMNH2 + NADH + O2 = (Z)-2-methylureidoacrylate + FMN + NAD(+) + H2O + H(+)
- PncA, Ureidoacrylate amidohydrolase (COG1335; EC 3.5.1.110): HFZ77_RS06575 (WP_058261763.1, 182 aa), HFZ77_RS12620 (WP_058262135.1, 198 aa), HFZ77_RS15545 (WP_058260830.1, 219 aa)
  (1) (Z)-3-ureidoacrylate + H2O + H(+) = (Z)-3-aminoacrylate + NH4(+) + CO2. (2) (Z)-2-methylureidoacrylate + H2O + H(+) = (Z)-2-methylaminoacrylate + NH4(+) + CO2
- RidA, Enamine deaminase RidA (COG0251; EC 3.5.99.10): HFZ77_RS01140 (WP_058261587.1, 126 aa), HFZ77_RS05180 (WP_058263149.1, 119 aa), HFZ77_RS10075 (WP_058261324.1, 154 aa), HFZ77_RS11995 (WP_175473920.1, 114 aa)
  (1) 2-iminobutanoate + H2O = 2-oxobutanoate + NH4(+). (2) 2-iminopropanoate + H2O = pyruvate + NH4(+)
- NfnB, Malonic semialdehyde reductase (COG0778; EC 1.1.1.298): HFZ77_RS06410 (WP_058261298.1, 232 aa), HFZ77_RS08215 (WP_082644123.1, 217 aa), HFZ77_RS08480 (WP_058262901.1, 226 aa), HFZ77_RS08970 (WP_058262989.1, 192 aa), HFZ77_RS15115 (WP_058264147.1, 209 aa)
  3-hydroxypropanoate + NADP(+) = 3-oxopropanoate + NADPH + H(+)
- YdfG, 3-hydroxy acid dehydrogenase (COG4221; 1.1.1.298;EC 1.1.1.381): HFZ77_RS00420 (WP_058264372.1, 134 aa), HFZ77_RS07235 (WP_058261883.1, 214 aa), HFZ77_RS08305 (WP_058262867.1, 239 aa), HFZ77_RS10775 (WP_058261446.1, 248 aa), HFZ77_RS11975 (WP_058262250.1, 236 aa), HFZ77_RS12160 (WP_058262219.1, 257 aa), HFZ77_RS18600 (WP_058264233.1, 212 aa)
  3-hydroxypropanoate + NADP(+) = 3-oxopropanoate + NADPH + H(+); L-allo-threonine + NADP(+) = aminoacetone + CO2 + NADPH
- RutF, NADH-flavin reductase (COG1853; EC 1.5.1.42): HFZ77_RS07275 (WP_058261890.1, 203 aa), HFZ77_RS09615 (WP_058262539.1, 177 aa), HFZ77_RS14485 (WP_058264041.1, 169 aa)
  FMNH2 + NAD(+) = FMN + NADH + 2 H(+)
- UraA, Xanthine/uracil permease (COG2233): HFZ77_RS10345 (WP_058261370.1, 449 aa)
